Organism: Polycladomyces abyssicola. Proteins placed by automatic annotation (unreviewed entries).

Member: phosphatidylglycerol--prolipoprotein diacylglyceryl transferase (EC 2.5.1.145). Genes: lgt (JIR001_29250, A0A8D5UGT5)
  L-cysteinyl-[prolipoprotein] + a 1,2-diacyl-sn-glycero-3-phospho-(1'-sn-glycerol) = an S-1,2-diacyl-sn-glyceryl-L-cysteinyl-[prolipoprotein] + sn-glycerol 1-phosphate + H(+) [RHEA:56712]

Pathway: lipoprotein biosynthesis (diacylglyceryl transfer) (protein modification) in Polycladomyces abyssicola.
